Pathway: Cobalamin transport and metabolism - Flavobacterium sangjuense
KEGG pathway fsn04980
Organism: Flavobacterium sangjuense (Prokaryotes > Bacteria > Bacteroidota > Flavobacterium)
Derived from the reference map by orthology, which does not show that the pathway is active here.
Class: Organismal Systems > Digestive system

[Interactions and regulation (reference wiring, genes placed by orthology)]
  Key: -> activation, -| inhibition, => induced expression, =| repressed expression, --- binding, -+- dissociation, ..> indirect effect, -/- lost interaction, ... state change.
  yvqK -> Cob(II)alamin (binding/association)
  Cobamide coenzyme -> mutB/GS03_02077 [MUT]
  Cobamide coenzyme --- argK
  argK --- mutB/GS03_02077 [MUT]

[Genes]
  yvqK (GS03_01626): Cob(I)yrinic acid a,c-diamide adenosyltransferase [K00798; EC 2.5.1.17]
  argK (GS03_01616): GTPase ArgK [K07588; EC 3.6.5.-]
  GS03_02077: hypothetical protein [K01847; EC 5.4.99.2]
  mutB (GS03_02078): Methylmalonyl-CoA mutase large subunit [K01847; EC 5.4.99.2]
  metH_1 (GS03_01032): Methionine synthase [K00548; EC 2.1.1.13]
  metH_2 (GS03_01033): Methionine synthase [K00548; EC 2.1.1.13]
